Organism: Lotus japonicus
Source: MapMan bin assignment (PLAZA 5.0)

Genes assigned to this bin (2):
- Lj1g0020971
- Lj4g0001447

MapMan bin: RNA processing > RNA modification > mRNA methylation > adenosine N6-methylation > adenosine N6-methyltransferase complex > regulatory component FIP37
Identifier: 16.5.8.1.1.3
Parent bin: RNA processing > RNA modification > mRNA methylation > adenosine N6-methylation > adenosine N6-methyltransferase complex
